One subsystem of Gut microbiome atlas model msp_0837, a genome-scale metabolic model of unclassified Erysipelotrichaceae (metagenomic species pangenome msp_0837): 5 reactions.
The model file names no subsystems; reactions are grouped by the subsystem or pathway that their identifiers have in BiGG, VMH, KEGG or MetaCyc, so a group may be only a fragment of its pathway.

reaction | equation | compartment | EC | gene rule | PMID
Chloroacetaldehyde:NAD+ oxidoreductase | H2O + NAD + 2-Chloroethanal -> NADH + 2 H+ + Chloroacetic acid | cytosol | 1.2.1.3 | - | -
trans-3-Chloro-2-propene-1-ol:NAD+ oxidoreductase | NAD + trans-3-Chloro-2-propene-1-ol <-> NADH + H+ + 3-Chloroallyl aldehyde | cytosol | 1.1.1.1 | - | -
rxn03552 | H2O + 3-Chloroallyl aldehyde -> 3 H+ + trans-3-Chloroacrylic acid | cytosol | 1.2.1.3 | - | -
cis-3-Chloro-2-propene-1-ol:NAD+ oxidoreductase | NAD + cis-3-Chloro-2-propene-1-ol <-> NADH + H+ + cis-3-Chloroallyl aldehyde | cytosol | 1.1.1.1 | - | -
rxn06890 | H2O + cis-3-Chloroallyl aldehyde -> 3 H+ + cis-3-Chloroacrylic acid | cytosol | 1.2.1.3 | - | -

Subsystem: Chloroalkane and chloroalkene degradation